Spermidine biosynthesis in Paenibacillus ferrarius

Class: Amine and polyamine biosynthesis. Proteins placed by automatic annotation (unreviewed entries).

Sub-pathway: spermidine from putrescine
Step 1 of 1: spermidine synthase (EC 2.5.1.16). Genes: speE (BC351_37870, A0A1V4HBP2)
  S-adenosyl 3-(methylsulfanyl)propylamine + putrescine = S-methyl-5'-thioadenosine + spermidine + H(+) [RHEA:12721]
